L-phenylalanine biosynthesis in Caballeronia humi

Class: Amino-acid biosynthesis. Proteins placed by automatic annotation (unreviewed entries).

Sub-pathway: phenylpyruvate from prephenate
Step 1 of 1: prephenate dehydratase (EC 4.2.1.51); chorismate mutase (EC 5.4.99.5). Genes: AWB65_02804 (A0A158H1V7)
  prephenate + H(+) = 3-phenylpyruvate + CO2 + H2O [RHEA:21648]
  chorismate = prephenate [RHEA:13897]
